Protoheme biosynthesis in Effusibacillus lacus

Class: Porphyrin-containing compound metabolism. Proteins placed by automatic annotation (unreviewed entries).

Member: coproporphyrinogen III oxidase (coproporphyrin-forming) (EC 1.3.3.15). Genes: EFBL_0121 (A0A292YBW1)
  coproporphyrinogen III + 3 O2 = coproporphyrin III + 3 H2O2 [RHEA:43436]
Member: coproporphyrin ferrochelatase (EC 4.99.1.9). Genes: cpfC (EFBL_0122, A0A292YIG8)
  Fe-coproporphyrin III + 2 H(+) = coproporphyrin III + Fe(2+) [RHEA:49572]
